# Ubiquinone and other terpenoid-quinone biosynthesis - Abyssicoccus albus
KEGG pathway sbac00130
Organism: Abyssicoccus albus (Prokaryotes > Bacteria > Bacilli > Abyssicoccus)
Genes are placed on KEGG's reference pathway by orthology. The organism may not use every step.
Class: Metabolism > Metabolism of cofactors and vitamins

Ubiquinone (UQ), also called coenzyme Q, and plastoquinone (PQ) are electron carriers in oxidative phosphorylation and photosynthesis, respectively. The quinoid nucleus of ubiquinone is derived from the shikimate pathway; 4-hydroxybenzoate is directly formed from chorismate in bacteria, while it can be formed from either chorismate or tyrosine in yeast. The following biosynthesis of terpenoid moiety involves reactions of prenylation, decarboxylation, and three hydroxylations alternating with three methylations. The order of these reactions are somewhat different between bacteria and yeast. Phylloquinone (vitamin K1), menaquinone (vitamin K2), and tocopherol (vitamin E) are fat-soluble vitamins. Phylloquinone is a compound present in all photosynthetic plants serving as a cofactor for photosystem I-mediated electron transport. Menaquinone is an obligatory component of the electron-transfer pathway in bacteria.

Menaquinone biosynthesis, chorismate (+ polyprenyl-PP) => menaquinol (module M00116, partly present)
(1) Chorismate <=> Isochorismate (R01717, EC 5.4.4.2). Catalysed by menaquinone-specific isochorismate synthase: BVH56_06235.
(2) Isochorismate => 2-Succinyl-5-enolpyruvyl-6-hydroxy-3-cyclohexene-1-carboxylate. Isochorismate + 2-Oxoglutarate <=> 2-Succinyl-5-enolpyruvyl-6-hydroxy-3-cyclohexene-1-carboxylate + CO2 (R08165, EC 2.2.1.9). Catalysed by 2-succinyl-5-enolpyruvyl-6-hydroxy-3-cyclohexene-1-carboxylate synthase: BVH56_06230.
(3) 2-Succinyl-5-enolpyruvyl-6-hydroxy-3-cyclohexene-1-carboxylate => (1R,6R)-6-Hydroxy-2-succinylcyclohexa-2,4-diene-1-carboxylate. 2-Succinyl-5-enolpyruvyl-6-hydroxy-3-cyclohexene-1-carboxylate <=> (1R,6R)-6-Hydroxy-2-succinylcyclohexa-2,4-diene-1-carboxylate + Pyruvate (R08166, EC 4.2.99.20). Catalysed by 2-succinyl-6-hydroxy-2,4-cyclohexadiene-1-carboxylate synthase: BVH56_06225.
(4) (1R,6R)-6-Hydroxy-2-succinylcyclohexa-2,4-diene-1-carboxylate => 2-Succinylbenzoate. 2-Succinylbenzoate + H2O <=> (1R,6R)-6-Hydroxy-2-succinylcyclohexa-2,4-diene-1-carboxylate (R04031, EC 4.2.1.113). Catalysed by o-succinylbenzoate synthase: BVH56_06210.
(5) 2-Succinylbenzoate => 2-Succinylbenzoyl-CoA. ATP + 2-Succinylbenzoate + CoA <=> AMP + Diphosphate + 2-Succinylbenzoyl-CoA (R04030, EC 6.2.1.26). Catalysed by o-succinylbenzoate---CoA ligase: BVH56_06215.
(6) 2-Succinylbenzoyl-CoA <=> 1,4-Dihydroxy-2-naphthoyl-CoA. 2-Succinylbenzoyl-CoA <=> 1,4-Dihydroxy-2-naphthoyl-CoA + H2O (R07263, EC 4.1.3.36). Catalysed by naphthoate synthase: BVH56_06220.
(7) 1,4-Dihydroxy-2-naphthoyl-CoA => 1,4-Dihydroxy-2-naphthoate. Reaction R07262. No gene is listed for this step.
(8) 1,4-Dihydroxy-2-naphthoate + all-trans-Polyprenyl diphosphate => Demethylmenaquinol. all-trans-Polyprenyl diphosphate + 1,4-Dihydroxy-2-naphthoate <=> Demethylmenaquinol + Diphosphate + CO2 (R10757, EC 2.5.1.74). Catalysed by 1,4-dihydroxy-2-naphthoate polyprenyltransferase: BVH56_06240.
(9) Demethylmenaquinol => Menaquinol. Demethylmenaquinol + S-Adenosyl-L-methionine <=> Menaquinol + S-Adenosyl-L-homocysteine (R09736, EC 2.1.1.163). Catalysed by demethylmenaquinone methyltransferase / 2-methoxy-6-polyprenyl-1,4-benzoquinol methylase: BVH56_04065.

Further reactions
  2-Methoxy-6-all-trans-polyprenyl-1,4-benzoquinol => 5-Methoxy-2-methyl-3-(all-trans-polyprenyl)benzene-1,4-diol. S-Adenosyl-L-methionine + 2-Methoxy-6-all-trans-polyprenyl-1,4-benzoquinol <=> S-Adenosyl-L-homocysteine + 5-Methoxy-2-methyl-3-(all-trans-polyprenyl)benzene-1,4-diol (R09737, EC 2.1.1.201). Catalysed by demethylmenaquinone methyltransferase / 2-methoxy-6-polyprenyl-1,4-benzoquinol methylase: BVH56_04065.
  2-Polyprenyl-6-methoxy-1,4-benzoquinone + S-Adenosyl-L-methionine <=> 2-Polyprenyl-3-methyl-6-methoxy-1,4-benzoquinone + S-Adenosyl-L-homocysteine (R08774). Catalysed by demethylmenaquinone methyltransferase / 2-methoxy-6-polyprenyl-1,4-benzoquinol methylase: BVH56_04065.
